Organism: Mus musculus (translated from human by orthology)
Evidence: text mining, prediction, high-throughput screens or automatic expansion of pathway diagrams; not curated as such by hand

Text-mined or predicted regulation:
- Ar (Androgen receptor) regulates transcription of [this gene product] [HTRIdb, ReMap, DoRothEA confidence D; PMID 20610535]
- Transcription factors without a cited paper, each regulates transcription of [this gene product]: Atf2, Batf, Bcl11a, Bcl6, Cebpb, Erg, Foxm1, Foxo1, Grhl2, Gtf2b, Hoxa9, Irf4, Junb, Mafk, Mef2c, Meis1, Myb, Ncoa1, Ncoa2, Ncoa3, Nfic, Pax5, Pou4f2, Pou5f1, Prdm1, Rbpj, Runx2, Runx3, Sox11, Sox2, Spib, Tbx21, Tcf7, Terf1, Terf2, Zfp217, Znf143, Znf207 [ReMap, DoRothEA confidence D]; Cebpa, Ctcf, E2f1, Egr1, Ets1, Hnf4a, Prdm14, Stat1, Tal1, Vdr, Znf263 [PAZAR, DoRothEA confidence D]; Ebf1 [ARACNe-GTEx, ReMap, DoRothEA confidence C]; Esr1, Fos, Foxa1, Foxp1, Gata2, Runx1, Spi1, Tfap2c [PAZAR, ReMap, DoRothEA confidence B]; Mef2a [JASPAR, ReMap, DoRothEA confidence C]; Mitf [ARACNe-GTEx, PAZAR, ReMap, DoRothEA confidence B]; Nr3c1 [HOCOMOCO, ReMap, DoRothEA confidence C]; Pgr [ARACNe-GTEx, HOCOMOCO, ReMap, DoRothEA confidence B]

Target: Ust
Identifier: Q8BUB6
Protein name: Uronyl 2-sulfotransferase